Tetradesmus obliquus DOE0152z

Carbohydrate-active enzymes of this genome, by CAZy family (locus or protein name [GenBank protein]).
Taxonomy ID: 3088
Lineage: cellular organisms; Eukaryota; Viridiplantae; Chlorophyta; core chlorophytes; Chlorophyceae; CS clade; Sphaeropleales; Scenedesmaceae; Tetradesmus
Glycoside Hydrolases (GH) in 314 proteins; GlycosylTransferases (GT) in 292 proteins; Polysaccharide Lyases (PL) in 11 proteins; Carbohydrate Esterases (CE) in 2 proteins; Auxiliary Activitys (AA) in 73 proteins; Carbohydrate-Binding Modules (CBM) in 102 proteins

GH1
  OEZ85_011038 [WIA10872.1]
  OEZ85_007598 (fragment) [WIA08142.1]
  OEZ85_005195 [WIA20845.1]
  OEZ85_013600 [WIA23963.1]
  OEZ85_003767 [WIA19119.1]
  OEZ85_005820 (fragment) [WIA19932.1]
  OEZ85_004239 (fragment) [WIA21863.1]
  OEZ85_005582 [WIA19649.1]
  OEZ85_005127 [WIA20762.1]
  OEZ85_004997 [WIA20614.1]
  OEZ86_004588 [WIA40933.1]
  OEZ86_005501 [WIA39397.1]
  OEZ86_004756 [WIA41132.1]
  OEZ86_004685 [WIA41049.1]
  OEZ86_013608 (fragment) [WIA40225.1]
  OEZ86_013361 [WIA39925.1]
  OEZ86_008323 (fragment) [WIA42309.1]
  OEZ86_007218 (fragment) [WIA44472.1]
  OEZ85_012766 [WIA16034.1]
  OEZ85_002867 (fragment) [WIA14338.1]
  OEZ86_007548 [WIA36209.1]
  OEZ86_012846 (fragment) [WIA34523.1]
GH2
  OEZ85_001147 [WIA22745.1]
  OEZ85_004926 [WIA20531.1]
  OEZ86_009703 [WIA43194.1]
  OEZ86_004517 [WIA40844.1]
  OEZ85_009477 [WIA17988.1]
  OEZ85_014358 [WIA17526.1]
  OEZ85_013737 [WIA16797.1]
  OEZ86_001625 [WIA38285.1]
  OEZ86_013994 (fragment) [WIA37008.1]
GH3
  OEZ85_001015 [WIA22585.1]
  OEZ86_009570 [WIA43039.1]
GH5
  OEZ85_007749 [WIA08306.1]
  OEZ85_008120 [WIA08695.1]
  OEZ85_011864 [WIA11770.1]
  OEZ85_007750 (fragment) [WIA08307.1]
  OEZ85_010385 [WIA10182.1]
  OEZ85_011014 [WIA10848.1]
  OEZ85_008596 (fragment) [WIA09185.1]
  OEZ85_005014 (fragment) [WIA20633.1]
  OEZ85_000520 [WIA21287.1]
  OEZ85_005013 [WIA20632.1]
  OEZ85_003433 [WIA18743.1]
  OEZ85_006029 (fragment) [WIA20181.1]
  OEZ85_003852 [WIA19208.1]
  OEZ86_004605 (fragment) [WIA40952.1]
  OEZ86_008948 [WIA41585.1]
  OEZ86_005194 [WIA39050.1]
  OEZ86_013828 [WIA40472.1]
  OEZ86_004604 [WIA40951.1]
  OEZ86_005581 [WIA39483.1]
  OEZ86_011281 [WIA28747.1]
  OEZ86_010914 [WIA28367.1]
  OEZ86_011809 [WIA29304.1]
  OEZ86_010915 (fragment) [WIA28368.1]
  OEZ86_011770 (fragment) [WIA29262.1]
  OEZ86_002764 [WIA31904.1]
  OEZ86_000337 [WIA30247.1]
  OEZ85_012602 (fragment) [WIA15848.1]
  OEZ85_012780 [WIA16053.1]
  OEZ85_002983 (fragment) [WIA14458.1]
  OEZ85_001587 (fragment) [WIA14869.1]
  OEZ85_009306 [WIA17794.1]
  OEZ85_007349 [WIA13802.1]
  OEZ86_003552 (fragment) [WIA35064.1]
  OEZ86_007386 [WIA36025.1]
  OEZ86_008158 [WIA36913.1]
  OEZ86_007565 (fragment) [WIA36233.1]
  OEZ86_007042 [WIA33947.1]
  OEZ86_014167 (fragment) [WIA37215.1]
  OEZ86_012954 [WIA34637.1]
  OEZ86_001459 [WIA38097.1]
GH9
  OEZ85_008715 [WIA09308.1]
  OEZ85_010994 [WIA10828.1]
  OEZ85_001245 [WIA22858.1]
  OEZ85_005893 [WIA20024.1]
  OEZ85_005278 [WIA20936.1]
  OEZ86_009804 [WIA43305.1]
  OEZ86_004835 (fragment) [WIA41220.1]
  OEZ86_004836 (fragment) [WIA41221.1]
  OEZ86_013679 (fragment) [WIA40308.1]
  OEZ86_013680 (fragment) [WIA40309.1]
  OEZ86_011893 [WIA29389.1]
  OEZ85_013000 [WIA16299.1]
  OEZ85_009440 [WIA17948.1]
  OEZ86_001591 [WIA38250.1]
GH9+CBM1
  OEZ86_000991 [WIA30941.1]
GH9+CBM1+CBM1
  OEZ85_011194 [WIA11041.1]
  OEZ86_007792 [WIA36493.1]
GH9+GH9
  OEZ85_013835 [WIA16908.1]
GH10
  OEZ85_010139 [WIA09925.1]
  OEZ85_005230 [WIA20884.1]
  OEZ86_004806 [WIA41191.1]
  OEZ86_000092 [WIA29994.1]
GH13
  OEZ85_004911 [WIA20515.1]
  OEZ85_004128 (fragment) [WIA19518.1]
  OEZ85_001318 [WIA22952.1]
  OEZ86_004498 [WIA40821.1]
  OEZ86_009881 [WIA43399.1]
  OEZ86_005849 (fragment) [WIA39795.1]
  OEZ86_000128 (fragment) [WIA30033.1]
  OEZ85_006776 (fragment) [WIA13184.1]
  OEZ85_007291 [WIA13740.1]
  OEZ85_013172 (fragment) [WIA16492.1]
  OEZ85_009247 [WIA17732.1]
  OEZ85_009710 [WIA18241.1]
  OEZ85_013369 (fragment) [WIA16714.1]
  OEZ85_002443 [WIA13871.1]
  OEZ85_009287 (fragment) [WIA17774.1]
  OEZ86_006470 (fragment) [WIA33333.1]
  OEZ86_006988 [WIA33889.1]
  OEZ86_012397 (fragment) [WIA34013.1]
  OEZ86_001409 [WIA38038.1]
  OEZ86_008170 [WIA36925.1]
  OEZ86_007959 (fragment) [WIA36677.1]
  OEZ86_001842 [WIA38521.1]
GH13+GT5
  OEZ85_003807 (fragment) [WIA19161.1]
  OEZ85_005176 [WIA20821.1]
  OEZ86_005538 (fragment) [WIA39436.1]
  OEZ86_004738 (fragment) [WIA41110.1]
GH14
  OEZ85_011442 (fragment) [WIA11319.1]
  OEZ85_013517 [WIA23863.1]
  OEZ86_007152 [WIA44382.1]
  OEZ86_002301 [WIA31402.1]
  OEZ85_012989 [WIA16286.1]
  OEZ86_007781 [WIA36481.1]
GH16
  OEZ85_006477 [WIA12851.1]
  OEZ85_000474 [WIA21232.1]
  OEZ85_000564 [WIA21337.1]
  OEZ85_000478 [WIA21237.1]
  OEZ85_004405 [WIA22060.1]
  OEZ86_008909 (fragment) [WIA41539.1]
  OEZ86_008906 [WIA41536.1]
  OEZ86_008484 [WIA42496.1]
  OEZ86_008991 [WIA41633.1]
  OEZ86_006168 [WIA33011.1]
  OEZ85_012731 [WIA15995.1]
  OEZ86_007523 (fragment) [WIA36180.1]
GH17
  OEZ85_009688 [WIA18216.1]
  OEZ86_001822 [WIA38500.1]
GH18
  OEZ85_008395 (fragment) [WIA08981.1]
  OEZ86_011567 (fragment) [WIA29055.1]
  OEZ85_003010 [WIA14488.1]
  OEZ85_007341 [WIA13793.1]
GH18+GH19
  OEZ85_004665 [WIA22355.1]
  OEZ86_008748 (fragment) [WIA42818.1]
GH19
  OEZ85_012751 (fragment) [WIA16018.1]
GH20
  OEZ85_014282 (fragment) [WIA17432.1]
  OEZ86_014498 (fragment) [WIA37595.1]
GH26
  OEZ86_001141 (fragment) [WIA31117.1]
GH27
  OEZ85_009008 (fragment) [WIA09618.1]
  OEZ85_001158 [WIA22757.1]
  OEZ86_009714 [WIA43206.1]
  OEZ86_012182 (fragment) [WIA29702.1]
GH30
  OEZ86_004701 [WIA41067.1]
GH31
  OEZ85_000147 [WIA23388.1]
  OEZ85_004877 (fragment) [WIA20471.1]
  OEZ85_004970 (fragment) [WIA20582.1]
  OEZ85_003641 [WIA18972.1]
  OEZ85_005916 [WIA20051.1]
  OEZ85_005917 [WIA20052.1]
  OEZ86_004553 (fragment) [WIA40891.1]
  OEZ86_013703 [WIA40336.1]
  OEZ86_010282 [WIA43869.1]
  OEZ86_013704 [WIA40337.1]
  OEZ86_005390 [WIA39270.1]
  OEZ86_004455 (fragment) [WIA40775.1]
  OEZ85_001604 [WIA14888.1]
  OEZ85_002915 [WIA14387.1]
  OEZ85_013797 [WIA16866.1]
  OEZ86_003535 [WIA35044.1]
  OEZ86_014060 [WIA37090.1]
  OEZ86_012882 [WIA34560.1]
GH32
  OEZ85_006568 [WIA12953.1]
  OEZ85_013588 [WIA23949.1]
  OEZ85_000492 (fragment) [WIA21257.1]
  OEZ85_000770 [WIA21580.1]
  OEZ85_009966 [WIA18516.1]
  OEZ86_002088 [WIA38806.1]
  OEZ86_007207 (fragment) [WIA44458.1]
  OEZ86_008923 (fragment) [WIA41557.1]
  OEZ86_009303 [WIA42006.1]
  OEZ86_006252 [WIA33098.1]
  OEZ85_006773 (fragment) [WIA13181.1]
  OEZ85_007286 (fragment) [WIA13735.1]
  OEZ86_006984 (fragment) [WIA33885.1]
  OEZ86_006466 (fragment) [WIA33329.1]
GH35
  OEZ85_014471 [WIA17668.1]
  OEZ86_014736 [WIA37889.1]
GH36
  OEZ85_005830 (fragment) [WIA19946.1]
  OEZ85_006012 (fragment) [WIA20163.1]
  OEZ86_013807 (fragment) [WIA40450.1]
  OEZ86_013616 [WIA40237.1]
GH37
  OEZ86_007311 [WIA44589.1]
  OEZ85_013705 [WIA24105.1]
GH38
  OEZ85_000032 (fragment) [WIA23261.1]
  OEZ85_000079 (fragment) [WIA23312.1]
  OEZ86_010155 (fragment) [WIA43729.1]
  OEZ86_010164 (fragment) [WIA43738.1]
  OEZ86_010207 (fragment) [WIA43786.1]
  OEZ85_002251 (fragment) [WIA15624.1]
  OEZ85_013788 (fragment) [WIA16856.1]
  OEZ85_002250 (fragment) [WIA15623.1]
  OEZ85_001753 [WIA15054.1]
  OEZ86_004349 (fragment) [WIA35972.1]
  OEZ86_014052 (fragment) [WIA37079.1]
  OEZ86_003707 (fragment) [WIA35246.1]
  OEZ85_001753 (fragment) [WIA15053.1]
  OEZ86_003707 (fragment) [WIA35247.1]
  OEZ85_000032 (fragment) [WIA23262.1]
GH39
  OEZ85_001708 [WIA15004.1]
  OEZ86_003657 [WIA35194.1]
GH43
  OEZ85_003001 [WIA14479.1]
  OEZ86_012971 (fragment) [WIA34656.1]
GH47
  OEZ85_006023 (fragment) [WIA20175.1]
  OEZ85_000844 (fragment) [WIA21674.1]
  OEZ86_013819 (fragment) [WIA40463.1]
  OEZ86_009379 [WIA42105.1]
  OEZ85_012956 (fragment) [WIA16245.1]
  OEZ86_001285 [WIA37908.1]
  OEZ86_007750 (fragment) [WIA36443.1]
GH63
  OEZ85_010262 [WIA10052.1]
  OEZ86_000215 [WIA30122.1]
GH77
  OEZ85_003778 [WIA19130.1]
  OEZ86_005512 [WIA39408.1]
  OEZ85_009694 (fragment) [WIA18223.1]
GH79
  OEZ85_008895 [WIA09495.1]
  OEZ85_008039 [WIA08610.1]
  OEZ85_005852 [WIA19975.1]
  OEZ85_005686 [WIA19773.1]
  OEZ85_003615 [WIA18946.1]
  OEZ85_013468 [WIA23786.1]
  OEZ85_004640 [WIA22326.1]
  OEZ86_013635 [WIA40260.1]
  OEZ86_007100 [WIA44299.1]
  OEZ86_005364 (fragment) [WIA39241.1]
  OEZ86_013470 [WIA40051.1]
  OEZ86_008721 [WIA42782.1]
  OEZ86_012072 [WIA29580.1]
  OEZ86_011200 [WIA28664.1]
  OEZ85_006841 [WIA13253.1]
  OEZ85_013199 (fragment) [WIA16521.1]
  OEZ85_001917 (fragment) [WIA15242.1]
  OEZ86_007990 [WIA36716.1]
  OEZ86_003884 [WIA35444.1]
  OEZ86_006529 [WIA33394.1]
  OEZ85_013468 [WIA23785.1]
  OEZ85_006841 [WIA13252.1]
  OEZ86_006529 [WIA33395.1]
  OEZ86_008721 [WIA42781.1]
  OEZ85_004640 [WIA22325.1]
GH81
  OEZ85_005558 [WIA19621.1]
  OEZ86_013337 [WIA39895.1]
GH88
  OEZ85_008995 [WIA09603.1]
  OEZ85_011275 [WIA11132.1]
  OEZ86_001215 [WIA31217.1]
  OEZ86_012168 [WIA29685.1]
  OEZ85_012574 [WIA15819.1]
  OEZ86_007359 [WIA35996.1]
GH89
  OEZ85_010186 (fragment) [WIA09974.1]
  OEZ86_000141 [WIA30046.1]
GH99
  OEZ85_012169 [WIA12093.1]
  OEZ86_003077 [WIA32229.1]
GH105
  OEZ85_013417 (fragment) [WIA16767.1]
  OEZ86_008220 (fragment) [WIA36983.1]
GH114+GH135+GH135
  OEZ85_014412 (fragment) [WIA17587.1]
  OEZ86_014672 (fragment) [WIA37808.1]
GH125
  OEZ85_011741 (fragment) [WIA11638.1]
  OEZ85_000031 (fragment) [WIA23260.1]
  OEZ86_010154 (fragment) [WIA43728.1]
  OEZ86_002639 (fragment) [WIA31767.1]
  OEZ85_009266 (fragment) [WIA17753.1]
  OEZ86_001424 (fragment) [WIA38055.1]
GH174
  OEZ85_000934 [WIA22489.1]
  OEZ86_009487 [WIA42944.1]
GHnc
  OEZ85_003503 [WIA18822.1]
  OEZ86_005259 [WIA39127.1]
  OEZ86_013576 [WIA40184.1]
  OEZ85_009851 [WIA18390.1]
  OEZ85_009856 [WIA18395.1]
  OEZ86_001976 [WIA38670.1]
GT1
  OEZ85_007570 (fragment) [WIA08111.1]
  OEZ85_011740 [WIA11637.1]
  OEZ85_007555 (fragment) [WIA08092.1]
  OEZ85_010507 [WIA10315.1]
  OEZ85_005435 (fragment) [WIA21120.1]
  OEZ85_000072 (fragment) [WIA23305.1]
  OEZ85_000073 [WIA23306.1]
  OEZ85_001046 [WIA22623.1]
  OEZ85_004312 [WIA21947.1]
  OEZ86_010202 [WIA43780.1]
  OEZ86_010201 (fragment) [WIA43779.1]
  OEZ86_005185 (fragment) [WIA39039.1]
  OEZ86_009602 [WIA43077.1]
  OEZ86_010196 (fragment) [WIA43773.1]
  OEZ86_010197 (fragment) [WIA43774.1]
  OEZ86_008394 [WIA42391.1]
  OEZ86_004999 [WIA41416.1]
  OEZ86_001125 (fragment) [WIA31098.1]
  OEZ86_010747 (fragment) [WIA28183.1]
  OEZ86_000456 [WIA30370.1]
  OEZ86_001146 [WIA31125.1]
  OEZ86_010731 (fragment) [WIA28163.1]
  OEZ85_014112 [WIA17238.1]
  OEZ85_003087 [WIA14570.1]
  OEZ85_002866 [WIA14337.1]
  OEZ85_013149 (fragment) [WIA16465.1]
  OEZ85_013148 (fragment) [WIA16464.1]
  OEZ85_009790 [WIA18325.1]
  OEZ85_002459 (fragment) [WIA13887.1]
  OEZ86_012845 [WIA34522.1]
  OEZ86_001918 [WIA38608.1]
  OEZ86_013054 (fragment) [WIA34746.1]
  OEZ86_014378 [WIA37461.1]
GT2
  OEZ85_008509 [WIA09096.1]
  OEZ85_008773 [WIA09367.1]
  OEZ85_011279 [WIA11136.1]
  OEZ85_010326 (fragment) [WIA10119.1]
  OEZ85_005279 [WIA20938.1]
  OEZ85_005032 [WIA20656.1]
  OEZ85_001457 [WIA23120.1]
  OEZ86_004623 [WIA40978.1]
  OEZ86_010022 [WIA43573.1]
  OEZ86_004837 [WIA41224.1]
  OEZ86_001208 [WIA31210.1]
  OEZ86_011954 (fragment) [WIA29453.1]
  OEZ86_000284 (fragment) [WIA30192.1]
  OEZ86_011681 [WIA29170.1]
  OEZ85_002806 [WIA14272.1]
  OEZ85_009307 (fragment) [WIA17795.1]
  OEZ85_001733 (fragment) [WIA15032.1]
  OEZ85_007274 [WIA13722.1]
  OEZ85_001732 [WIA15031.1]
  OEZ85_001602 [WIA14886.1]
  OEZ86_012780 (fragment) [WIA34447.1]
  OEZ86_012381 (fragment) [WIA33996.1]
  OEZ86_003684 (fragment) [WIA35222.1]
  OEZ86_006970 [WIA33868.1]
  OEZ86_001460 [WIA38098.1]
  OEZ86_003683 [WIA35221.1]
  OEZ86_003538 [WIA35047.1]
GT2+GH9
  OEZ85_010960 [WIA10792.1]
  OEZ85_011331 [WIA11204.1]
  OEZ85_004694 [WIA22387.1]
  OEZ86_008772 [WIA42845.1]
  OEZ86_000882 [WIA30824.1]
  OEZ86_002186 [WIA31284.1]
  OEZ85_013916 [WIA17004.1]
  OEZ85_002267 [WIA15640.1]
  OEZ86_004167 [WIA35778.1]
  OEZ86_014188 (fragment) [WIA37242.1]
GT4
  OEZ85_006594 [WIA12982.1]
  OEZ85_010855 [WIA10675.1]
  OEZ85_008225 (fragment) [WIA08803.1]
  OEZ85_008853 (fragment) [WIA09452.1]
  OEZ85_004423 [WIA22080.1]
  OEZ85_000512 [WIA21279.1]
  OEZ85_004541 [WIA22210.1]
  OEZ85_005941 (fragment) [WIA20081.1]
  OEZ86_013731 (fragment) [WIA40367.1]
  OEZ86_008498 [WIA42513.1]
  OEZ86_008623 [WIA42657.1]
  OEZ86_008941 [WIA41577.1]
  OEZ86_000788 [WIA30721.1]
  OEZ86_012033 (fragment) [WIA29536.1]
  OEZ86_006281 [WIA33129.1]
  OEZ86_010730 (fragment) [WIA28162.1]
  OEZ85_013086 (fragment) [WIA16394.1]
  OEZ85_009696 [WIA18225.1]
  OEZ85_002127 [WIA15489.1]
  OEZ85_007043 [WIA13463.1]
  OEZ86_013023 [WIA34712.1]
  OEZ86_004095 [WIA35689.1]
  OEZ86_001829 [WIA38507.1]
  OEZ86_006739 [WIA33616.1]
  OEZ86_007880 (fragment) [WIA36591.1]
GT5
  OEZ85_010119 (fragment) [WIA09905.1]
  OEZ85_010649 [WIA10458.1]
  OEZ85_008536 [WIA09124.1]
  OEZ85_006084 [WIA20249.1]
  OEZ86_013880 [WIA40534.1]
  OEZ86_000130 (fragment) [WIA30035.1]
  OEZ86_000073 [WIA29975.1]
  OEZ86_011712 [WIA29201.1]
  OEZ86_000592 [WIA30508.1]
  OEZ85_013941 [WIA17033.1]
  OEZ85_002687 [WIA14145.1]
  OEZ85_002584 [WIA14024.1]
  OEZ86_014216 [WIA37273.1]
  OEZ86_012404 [WIA34023.1]
  OEZ86_012667 [WIA34328.1]
  OEZ86_012546 [WIA34188.1]
GT8
  OEZ85_013066 (fragment) [WIA16370.1]
  OEZ86_007861 (fragment) [WIA36569.1]
GT10
  OEZ85_011785 (fragment) [WIA11688.1]
  OEZ85_000499 [WIA21264.1]
  OEZ86_008929 (fragment) [WIA41563.1]
  OEZ86_002684 (fragment) [WIA31817.1]
GT13
  OEZ85_008247 (fragment) [WIA08825.1]
  OEZ86_011408 (fragment) [WIA28884.1]
  OEZ86_004282 (fragment) [WIA35903.1]
GT17
  OEZ86_004351 [WIA35974.1]
  OEZ86_004283 [WIA35904.1]
GT19
  OEZ86_009659 (fragment) [WIA43145.1]
GT20
  OEZ85_007802 [WIA08363.1]
  OEZ85_011645 (fragment) [WIA11535.1]
  OEZ86_002503 (fragment) [WIA31619.1]
  OEZ86_010968 [WIA28423.1]
GT21
  OEZ85_000411 (fragment) [WIA23726.1]
  OEZ86_010545 (fragment) [WIA44235.1]
GT23
  OEZ86_010161 [WIA43735.1]
  OEZ85_013856 (fragment) [WIA16933.1]
  OEZ85_002201 (fragment) [WIA15574.1]
  OEZ85_001844 [WIA15158.1]
  OEZ86_014113 (fragment) [WIA37152.1]
  OEZ86_003791 [WIA35337.1]
GT24
  OEZ85_005134 (fragment) [WIA20771.1]
  OEZ86_004692 (fragment) [WIA41056.1]
GT25
  OEZ85_013539 [WIA23889.1]
  OEZ86_007161 [WIA44392.1]
  OEZ86_007166 [WIA44397.1]
GT28
  OEZ86_001334 (fragment) [WIA37957.1]
GT30
  OEZ85_012986 [WIA16282.1]
  OEZ86_007778 (fragment) [WIA36478.1]
GT31
  OEZ85_012195 [WIA12122.1]
  OEZ85_005132 (fragment) [WIA20768.1]
  OEZ86_003105 [WIA32259.1]
GT32
  OEZ86_007255 [WIA44516.1]
  OEZ85_007883 (fragment) [WIA08446.1]
  OEZ85_010778 (fragment) [WIA10595.1]
  OEZ85_007893 (fragment) [WIA08456.1]
  OEZ85_004461 (fragment) [WIA22120.1]
  OEZ85_005659 [WIA19736.1]
  OEZ85_009989 [WIA18545.1]
  OEZ85_001206 [WIA22813.1]
  OEZ85_006116 [WIA20283.1]
  OEZ85_013640 [WIA24017.1]
  OEZ86_008539 (fragment) [WIA42557.1]
  OEZ86_013912 [WIA40571.1]
  OEZ86_010178 [WIA43752.1]
  OEZ86_002117 (fragment) [WIA38840.1]
  OEZ86_009764 [WIA43261.1]
  OEZ86_013443 [WIA40019.1]
  OEZ86_000710 (fragment) [WIA30632.1]
  OEZ86_011049 (fragment) [WIA28506.1]
  OEZ86_011058 (fragment) [WIA28515.1]
  OEZ85_007299 (fragment) [WIA13748.1]
  OEZ85_001787 [WIA15093.1]
  OEZ86_003736 [WIA35277.1]
GT33
  OEZ85_011091 (fragment) [WIA10926.1]
  OEZ86_000894 (fragment) [WIA30836.1]
GT35
  OEZ86_006345 [WIA33199.1]
  OEZ85_006658 [WIA13052.1]
  OEZ85_006884 [WIA13300.1]
  OEZ86_006570 [WIA33438.1]
GT41
  OEZ85_004618 (fragment) [WIA22301.1]
  OEZ86_008700 (fragment) [WIA42757.1]
  OEZ85_014353 [WIA17520.1]
  OEZ86_014614 [WIA37735.1]
GT47
  OEZ85_000212 [WIA23466.1]
  OEZ86_010344 (fragment) [WIA43951.1]
  OEZ85_002598 [WIA14042.1]
  OEZ86_012560 (fragment) [WIA34205.1]
GT49
  OEZ85_008936 [WIA09541.1]
  OEZ85_007962 [WIA08528.1]
  OEZ86_009817 (fragment) [WIA43319.1]
  OEZ86_011125 [WIA28585.1]
  OEZ86_012107 [WIA29620.1]
  OEZ85_014342 [WIA17507.1]
  OEZ85_007133 (fragment) [WIA13566.1]
  OEZ86_006828 [WIA33710.1]
  OEZ86_014604 [WIA37724.1]
GT57
  OEZ85_006879 [WIA13295.1]
  OEZ85_013022 [WIA16323.1]
  OEZ86_007814 (fragment) [WIA36520.1]
  OEZ86_006565 [WIA33433.1]
GT59
  OEZ86_002189 (fragment) [WIA31287.1]
GT60
  OEZ85_008420 [WIA09006.1]
  OEZ86_011593 (fragment) [WIA29082.1]
GT61
  OEZ85_012014 (fragment) [WIA11932.1]
GT66
  OEZ85_011765 (fragment) [WIA11664.1]
  OEZ85_005547 [WIA19609.1]
  OEZ86_013325 [WIA39883.1]
  OEZ86_002665 (fragment) [WIA31796.1]
GT69
  OEZ85_002227 [WIA15600.1]
  OEZ86_004315 (fragment) [WIA35936.1]
  OEZ86_004289 (fragment) [WIA35910.1]
GT71
  OEZ85_003058 (fragment) [WIA14541.1]
GT75
  OEZ85_009059 [WIA09673.1]
  OEZ86_012231 [WIA29756.1]
GT76
  OEZ85_009065 (fragment) [WIA09679.1]
  OEZ86_012238 [WIA29764.1]
GT77
  OEZ85_011679 [WIA11573.1]
  OEZ86_002539 [WIA31659.1]
  OEZ86_002547 [WIA31667.1]
  OEZ86_002558 [WIA31678.1]
  OEZ86_002578 [WIA31700.1]
  OEZ86_002570 [WIA31691.1]
  OEZ85_001921 [WIA15247.1]
  OEZ85_006984 [WIA13404.1]
  OEZ86_006674 [WIA33550.1]
  OEZ86_003888 [WIA35449.1]
GT92
  OEZ86_008944 (fragment) [WIA41580.1]
GT95
  OEZ85_008356 [WIA08939.1]
  OEZ85_011708 [WIA11603.1]
  OEZ86_002605 [WIA31729.1]
  OEZ86_011528 [WIA29011.1]
GT96
  OEZ85_008721 (fragment) [WIA09314.1]
  OEZ86_011899 (fragment) [WIA29395.1]
  OEZ85_006677 (fragment) [WIA13075.1]
  OEZ86_006367 (fragment) [WIA33221.1]
GT105
  OEZ85_011952 (fragment) [WIA11866.1]
GT114
  OEZ85_006744 (fragment) [WIA13152.1]
GTnc
  OEZ85_011666 [WIA11557.1]
  OEZ86_007247 [WIA44507.1]
  OEZ85_011753 [WIA11651.1]
  OEZ85_007457 [WIA07985.1]
  OEZ85_006240 [WIA12583.1]
  OEZ85_012219 (fragment) [WIA12146.1]
  OEZ85_010032 [WIA18591.1]
  OEZ85_000479 [WIA21238.1]
  OEZ85_000477 [WIA21236.1]
  OEZ85_009994 [WIA18551.1]
  OEZ85_000480 [WIA21239.1]
  OEZ85_000013 [WIA23242.1]
  OEZ85_001151 (fragment) [WIA22750.1]
  OEZ85_013630 [WIA24005.1]
  OEZ86_010186 [WIA43763.1]
  OEZ86_010001 (fragment) [WIA43550.1]
  OEZ86_009707 (fragment) [WIA43199.1]
  OEZ86_008911 [WIA41541.1]
  OEZ86_008908 [WIA41538.1]
  OEZ86_010208 (fragment) [WIA43787.1]
  OEZ86_008910 [WIA41540.1]
  OEZ86_009904 (fragment) [WIA43436.1]
  OEZ86_002124 [WIA38847.1]
  OEZ86_002163 [WIA38890.1]
  OEZ86_002854 [WIA32000.1]
  OEZ86_005931 [WIA32746.1]
  OEZ86_011382 [WIA28856.1]
  OEZ86_000312 [WIA30221.1]
  OEZ86_001060 (fragment) [WIA31022.1]
  OEZ86_002526 [WIA31646.1]
  OEZ86_010636 [WIA28051.1]
  OEZ86_003132 (fragment) [WIA32286.1]
  OEZ85_001655 [WIA14944.1]
  OEZ85_003055 [WIA14538.1]
  OEZ85_009515 [WIA18032.1]
  OEZ85_003278 [WIA14794.1]
  OEZ85_002254 [WIA15627.1]
  OEZ85_013262 [WIA16594.1]
  OEZ85_002021 (fragment) [WIA15357.1]
  OEZ85_007296 (fragment) [WIA13745.1]
  OEZ85_009716 [WIA18248.1]
  OEZ85_001687 [WIA14979.1]
  OEZ86_003636 [WIA35165.1]
  OEZ86_003739 [WIA35280.1]
  OEZ86_003982 (fragment) [WIA35557.1]
  OEZ86_003600 [WIA35119.1]
  OEZ86_008048 [WIA36793.1]
  OEZ86_007945 (fragment) [WIA36661.1]
  OEZ86_001847 [WIA38528.1]
  OEZ86_013026 [WIA34715.1]
  OEZ86_006999 (fragment) [WIA33900.1]
  OEZ86_001661 [WIA38324.1]
GTnc+GTnc
  OEZ85_011012 [WIA10846.1]
PL29+PLnc
  OEZ86_011484 [WIA28964.1]
PLnc
  OEZ85_011174 [WIA11020.1]
  OEZ85_011870 [WIA11776.1]
  OEZ86_000978 [WIA30927.1]
  OEZ86_000979 (fragment) [WIA30928.1]
  OEZ85_003245 [WIA14760.1]
  OEZ85_003246 [WIA14761.1]
PLnc+PLnc
  OEZ85_008326 (fragment) [WIA08908.1]
  OEZ86_011499 [WIA28982.1]
PLnc+PLnc+PLnc
  OEZ86_008716 (fragment) [WIA42776.1]
CE4
  OEZ86_003869 (fragment) [WIA35427.1]
CEnc+CBM53+CEnc
  OEZ86_013306 [WIA39859.1]
AA1
  OEZ85_004087 (fragment) [WIA19475.1]
  OEZ86_005810 [WIA39752.1]
AA2
  OEZ85_003895 [WIA19259.1]
  OEZ86_005620 [WIA39530.1]
  OEZ86_010299 [WIA43888.1]
  OEZ85_007357 [WIA13810.1]
  OEZ86_007052 [WIA33957.1]
AA3
  OEZ85_013161 (fragment) [WIA16480.1]
  OEZ86_007931 [WIA36647.1]
AA5
  OEZ85_000475 [WIA21233.1]
  OEZ85_000753 [WIA21558.1]
  OEZ85_000476 [WIA21234.1]
  OEZ86_008905 [WIA41535.1]
  OEZ86_008904 [WIA41534.1]
  OEZ86_009287 [WIA41986.1]
  OEZ85_001895 [WIA15217.1]
  OEZ85_001795 [WIA15101.1]
  OEZ85_001794 [WIA15100.1]
  OEZ86_003860 [WIA35416.1]
  OEZ86_003741 (fragment) [WIA35282.1]
  OEZ86_003742 (fragment) [WIA35283.1]
  OEZ86_003740 (fragment) [WIA35281.1]
AA6
  OEZ85_002998 [WIA14475.1]
  OEZ86_012968 [WIA34652.1]
AA12
  OEZ86_005451 [WIA39339.1]
AA15
  OEZ85_006292 (fragment) [WIA12640.1]
  OEZ85_010770 (fragment) [WIA10586.1]
  OEZ85_007469 [WIA07998.1]
  OEZ85_005613 (fragment) [WIA19685.1]
  OEZ85_003982 [WIA19353.1]
  OEZ85_004142 [WIA19533.1]
  OEZ85_004308 [WIA21942.1]
  OEZ85_009928 [WIA18472.1]
  OEZ85_000152 (fragment) [WIA23394.1]
  OEZ85_000151 [WIA23393.1]
  OEZ86_005702 [WIA39622.1]
  OEZ86_005860 (fragment) [WIA39807.1]
  OEZ86_002054 [WIA38761.1]
  OEZ86_010285 [WIA43872.1]
  OEZ86_010284 [WIA43871.1]
  OEZ86_008390 [WIA42387.1]
  OEZ86_000702 (fragment) [WIA30623.1]
  OEZ86_005980 (fragment) [WIA32798.1]
  OEZ85_001692 (fragment) [WIA14984.1]
  OEZ85_013285 [WIA16618.1]
  OEZ85_013284 [WIA16617.1]
  OEZ86_008069 [WIA36814.1]
  OEZ86_008080 [WIA36825.1]
  OEZ86_008081 [WIA36826.1]
  OEZ86_003641 (fragment) [WIA35172.1]
  OEZ86_008078 [WIA36823.1]
  OEZ86_008077 [WIA36822.1]
  OEZ86_008079 [WIA36824.1]
  OEZ86_008085 [WIA36830.1]
  OEZ86_008084 [WIA36829.1]
  OEZ86_008086 [WIA36831.1]
  OEZ86_008082 [WIA36827.1]
  OEZ86_008073 [WIA36818.1]
  OEZ86_008083 [WIA36828.1]
  OEZ86_010650 [WIA28065.1]
  OEZ85_003982 [WIA19352.1]
AA15+GH18+CBM18+CBM18
  OEZ85_009371 (fragment) [WIA17871.1]
  OEZ86_001521 (fragment) [WIA38168.1]
AA15+GH9
  OEZ85_009836 (fragment) [WIA18374.1]
  OEZ86_001961 (fragment) [WIA38652.1]
AAnc
  OEZ85_000357 [WIA23655.1]
  OEZ86_013357 [WIA39915.1]
  OEZ85_009320 [WIA17809.1]
  OEZ86_001477 [WIA38116.1]
  OEZ86_014395 [WIA37479.1]
CBM1+GH9
  OEZ85_000267 (fragment) [WIA23532.1]
  OEZ86_010405 [WIA44034.1]
CBM1+GH9+CBM1+GH9
  OEZ86_014095 [WIA37132.1]
CBM4
  OEZ85_002635 [WIA14086.1]
  OEZ86_012599 [WIA34248.1]
CBM13
  OEZ85_009706 [WIA18237.1]
  OEZ85_014384 [WIA17557.1]
  OEZ85_009701 [WIA18232.1]
  OEZ86_001528 [WIA38178.1]
  OEZ86_001529 [WIA38179.1]
CBM13+CBM13
  OEZ85_011064 (fragment) [WIA10898.1]
  OEZ85_009377 [WIA17877.1]
  OEZ86_001839 [WIA38517.1]
  OEZ86_014646 [WIA37776.1]
  OEZ86_001834 [WIA38512.1]
CBM18+CBM18+AA1
  OEZ85_004086 (fragment) [WIA19474.1]
  OEZ86_005809 (fragment) [WIA39751.1]
  OEZ86_005811 [WIA39753.1]
CBM18+CBM18+GH18+CBM18+CBM18
  OEZ86_004268 [WIA35886.1]
CBM18+GH18+CBM18+CBM18
  OEZ85_002398 [WIA15785.1]
CBM20
  OEZ85_010095 [WIA09881.1]
  OEZ85_010339 [WIA10132.1]
  OEZ85_010518 (fragment) [WIA10326.1]
  OEZ85_010503 (fragment) [WIA10311.1]
  OEZ85_003391 (fragment) [WIA18688.1]
  OEZ85_000197 [WIA23445.1]
  OEZ85_003392 (fragment) [WIA18689.1]
  OEZ85_005207 [WIA20858.1]
  OEZ85_005234 [WIA20888.1]
  OEZ85_009936 [WIA18481.1]
  OEZ85_001295 [WIA22922.1]
  OEZ85_003954 [WIA19322.1]
  OEZ86_005155 (fragment) [WIA39004.1]
  OEZ86_009858 [WIA43371.1]
  OEZ86_005671 [WIA39587.1]
  OEZ86_004801 [WIA41186.1]
  OEZ86_004768 [WIA41145.1]
  OEZ86_010329 [WIA43925.1]
  OEZ86_005154 [WIA39003.1]
  OEZ86_002062 [WIA38770.1]
  OEZ86_000465 [WIA30379.1]
  OEZ86_000296 [WIA30204.1]
  OEZ86_000452 [WIA30366.1]
  OEZ86_000050 [WIA29952.1]
  OEZ85_009513 [WIA18030.1]
  OEZ85_009520 [WIA18038.1]
CBM20+CBM20
  OEZ85_005001 [WIA20618.1]
  OEZ85_004559 [WIA22232.1]
  OEZ86_008641 [WIA42684.1]
  OEZ86_004592 [WIA40937.1]
CBM20+CBM20+CBM20
  OEZ85_006169 [WIA20338.1]
  OEZ86_013969 [WIA40633.1]
CBM20+GH77
  OEZ85_009693 (fragment) [WIA18221.1]
  OEZ86_001827 [WIA38505.1]
CBM25
  OEZ85_000983 [WIA22549.1]
  OEZ86_009537 [WIA43002.1]
CBM41+CBM48+GH13
  OEZ85_010639 [WIA10448.1]
  OEZ86_000583 [WIA30499.1]
CBM45
  OEZ85_012332 [WIA12270.1]
  OEZ85_003484 [WIA18801.1]
  OEZ86_003228 [WIA32400.1]
CBM45+CBM45
  OEZ85_006372 [WIA12734.1]
  OEZ86_006061 [WIA32888.1]
CBM48
  OEZ85_000936 [WIA22491.1]
  OEZ86_009489 [WIA42946.1]
  OEZ86_011614 [WIA29103.1]
CBM48+CBM48
  OEZ86_011543 [WIA29029.1]
CBM48+CBM48+CBM48
  OEZ85_008370 [WIA08954.1]
CBM48+GH13
  OEZ85_007569 [WIA08108.1]
  OEZ85_000382 [WIA23688.1]
  OEZ86_010508 [WIA44183.1]
  OEZ86_010746 [WIA28179.1]
CBM50
  OEZ86_011273 [WIA28739.1]
  OEZ85_009865 [WIA18404.1]
  OEZ85_013928 [WIA17019.1]
  OEZ85_002586 [WIA14026.1]
  OEZ86_014203 [WIA37258.1]
  OEZ86_012548 [WIA34190.1]
  OEZ86_001988 [WIA38683.1]
CBM50+CBM50
  OEZ85_000759 [WIA21567.1]
  OEZ86_009293 [WIA41994.1]
CBM50+CBM50+CBM50+CBM50+CBM50+CBM50
  OEZ85_007342 [WIA13794.1]
CBM50+CBM50+CBM50+GH18
  OEZ86_007035 [WIA33938.1]
CBM53
  OEZ85_005525 [WIA19584.1]
CBM53+CBM53
  OEZ85_009788 (fragment) [WIA18323.1]
CBM53+CBM53+CBM53+GT5
  OEZ85_014309 [WIA17469.1]
  OEZ86_014579 (fragment) [WIA37688.1]
CBM53+GT5
  OEZ85_002450 [WIA13878.1]
CBM92
  OEZ86_007285 [WIA44556.1]
  OEZ85_013675 [WIA24062.1]
  OEZ86_008090 [WIA36836.1]
CBMnc
  OEZ85_009439 (fragment) [WIA17947.1]
  OEZ85_012645 [WIA15896.1]
  OEZ86_001590 [WIA38249.1]